A KEGG organism pathway
Organism: Rhizobium brockwellii (Prokaryotes > Bacteria > Alphaproteobacteria > Rhizobium)
Projected from a reference pathway through KEGG orthologs, so not all of it need apply to this organism.

## Reaction sequence 1
1) UDP => dUDP. dUDP + Thioredoxin disulfide + H2O <=> Thioredoxin + UDP (R02018, EC 1.17.4.1). Catalysed by ribonucleoside-diphosphate reductase alpha chain: RLCC275e_07835, nrdE (RLCC275e_19440); ribonucleoside-diphosphate reductase beta chain: nrdF (RLCC275e_19435).
2) dUDP <=> dUTP. ATP + dUDP <=> ADP + dUTP (R02331, EC 2.7.4.6). Catalysed by nucleoside-diphosphate kinase: ndk (RLCC275e_06180).
3) dUTP => dUMP. dUTP + H2O <=> dUMP + Diphosphate (R02100, EC 3.6.1.23). Catalysed by dUTP diphosphatase: dut (RLCC275e_23635).
4) dUMP => dTMP. dUMP + 5,10-Methylenetetrahydrofolate <=> Dihydrofolate + dTMP (R02101, EC 2.1.1.45). Catalysed by thymidylate synthase: RLCC275e_14150. Alternatively: 5,10-Methylenetetrahydrofolate + dUMP + NADPH + H+ <=> Tetrahydrofolate + dTMP + NADP+ (R06613, EC 2.1.1.148). Catalysed by thymidylate synthase (FAD): RLCC275e_29080.
5) dTMP => dTDP. ATP + dTMP <=> ADP + dTDP (R02094, EC 2.7.4.9). Catalysed by dTMP kinase: RLCC275e_10220.
6) dTDP <=> dTTP. ATP + dTDP <=> ADP + dTTP (R02093, EC 2.7.4.6). Catalysed by nucleoside-diphosphate kinase: ndk.

## Reaction sequence 2
1) Uracil <=> 5,6-Dihydrouracil. 5,6-Dihydrouracil + NAD+ <=> Uracil + NADH + H+ (R00977, EC 1.3.1.1). Catalysed by dihydropyrimidine dehydrogenase (NAD+) subunit PreT: RLCC275e_16910; dihydropyrimidine dehydrogenase (NAD+) subunit PreA: preA (RLCC275e_16915).
2) 5,6-Dihydrouracil <=> 3-Ureidopropionate. 5,6-Dihydrouracil + H2O <=> 3-Ureidopropionate (R02269, EC 3.5.2.2). Catalysed by dihydropyrimidinase: hydA (RLCC275e_16965).
3) 3-Ureidopropionate => beta-Alanine. 3-Ureidopropionate + H2O <=> beta-Alanine + CO2 + Ammonia (R00905, EC 3.5.1.6). Catalysed by beta-ureidopropionase / N-carbamoyl-L-amino-acid hydrolase: RLCC275e_16955, RLCC275e_23740, RLCC275e_25350.
4) New starting compound: Thymine <=> (R)-5,6-Dihydrothymine. (R)-5,6-Dihydrothymine + NAD+ <=> Thymine + NADH + H+ (R11026, EC 1.3.1.1). Catalysed by dihydropyrimidine dehydrogenase (NAD+) subunit PreT: RLCC275e_16910; dihydropyrimidine dehydrogenase (NAD+) subunit PreA: preA.
5) (R)-5,6-Dihydrothymine <=> (R)-3-Ureidoisobutyrate. (R)-5,6-Dihydrothymine + H2O <=> (R)-3-Ureidoisobutyrate (R03055, EC 3.5.2.2). Catalysed by dihydropyrimidinase: hydA.
6) (R)-3-Ureidoisobutyrate => (R)-3-Amino-2-methylpropanoate. (R)-3-Ureidoisobutyrate + H2O <=> (R)-3-Amino-2-methylpropanoate + CO2 + Ammonia (R04666, EC 3.5.1.6). Catalysed by beta-ureidopropionase / N-carbamoyl-L-amino-acid hydrolase: RLCC275e_16955, RLCC275e_23740, RLCC275e_25350.

## Reaction sequence 3
1) UMP <=> UDP. ATP + UMP <=> ADP + UDP (R00158, EC 2.7.4.22). Catalysed by uridylate kinase: RLCC275e_09115.
2) UDP <=> UTP. ATP + UDP <=> ADP + UTP (R00156, EC 2.7.4.6). Catalysed by nucleoside-diphosphate kinase: ndk.
3) UTP => CTP. ATP + UTP + Ammonia <=> ADP + Orthophosphate + CTP (R00571, EC 6.3.4.2). Catalysed by CTP synthase: RLCC275e_10400. Alternatively: ATP + UTP + L-Glutamine + H2O <=> ADP + Orthophosphate + CTP + L-Glutamate (R00573, EC 6.3.4.2). Catalysed by CTP synthase: RLCC275e_10400.
4) CTP <=> CDP. ATP + CDP <=> ADP + CTP (R00570, EC 2.7.4.6). Catalysed by nucleoside-diphosphate kinase: ndk.

## Reaction sequence 4
1) ADP => dADP. dADP + Thioredoxin disulfide + H2O <=> Thioredoxin + ADP (R02017, EC 1.17.4.1). Catalysed by ribonucleoside-diphosphate reductase alpha chain: RLCC275e_07835, nrdE; ribonucleoside-diphosphate reductase beta chain: nrdF.
2) dADP => dATP. ATP + dADP <=> ADP + dATP (R01137, EC 2.7.4.6). Catalysed by nucleoside-diphosphate kinase: ndk.
3) New starting compound: GDP => dGDP. dGDP + Thioredoxin disulfide + H2O <=> GDP + Thioredoxin (R02019, EC 1.17.4.1). Catalysed by ribonucleoside-diphosphate reductase alpha chain: RLCC275e_07835, nrdE; ribonucleoside-diphosphate reductase beta chain: nrdF.
4) dGDP => dGTP. ATP + dGDP <=> ADP + dGTP (R01857, EC 2.7.4.6). Catalysed by nucleoside-diphosphate kinase: ndk.
5) New starting compound: CDP => dCDP. dCDP + Thioredoxin disulfide + H2O <=> Thioredoxin + CDP (R02024, EC 1.17.4.1). Catalysed by ribonucleoside-diphosphate reductase alpha chain: RLCC275e_07835, nrdE; ribonucleoside-diphosphate reductase beta chain: nrdF.
6) dCDP <=> dCTP. ATP + dCDP <=> ADP + dCTP (R02326, EC 2.7.4.6). Catalysed by nucleoside-diphosphate kinase: ndk.
7) New starting compound: UDP => dUDP. Reaction R02018 (RLCC275e_07835, nrdE, nrdF), as in step 1 of reaction sequence 1.
8) dUDP <=> dUTP. Reaction R02331 (ndk), as in step 2 of reaction sequence 1.

## Reaction sequence 5
1) L-Glutamine => Carbamoyl phosphate. 2 ATP + L-Glutamine + HCO3- + H2O <=> 2 ADP + Orthophosphate + L-Glutamate + Carbamoyl phosphate (R00575, EC 6.3.5.5). Catalysed by carbamoyl-phosphate synthase large subunit: carB (RLCC275e_15410); carbamoyl-phosphate synthase small subunit: carA (RLCC275e_15365).
2) Carbamoyl phosphate => N-Carbamoyl-L-aspartate. Carbamoyl phosphate + L-Aspartate <=> Orthophosphate + N-Carbamoyl-L-aspartate (R01397, EC 2.1.3.2). Catalysed by aspartate carbamoyltransferase catalytic subunit: RLCC275e_07055.
3) N-Carbamoyl-L-aspartate <=> (S)-Dihydroorotate. (S)-Dihydroorotate + H2O <=> N-Carbamoyl-L-aspartate (R01993, EC 3.5.2.3). Catalysed by dihydroorotase: pyrC (RLCC275e_00580), RLCC275e_07050, RLCC275e_29475.
4) (S)-Dihydroorotate <=> Orotate. (S)-Dihydroorotate + Quinone <=> Orotate + Hydroquinone (R01868, EC 1.3.5.2). Catalysed by dihydroorotate dehydrogenase: RLCC275e_00970.
5) Orotate + 5-Phospho-alpha-D-ribose 1-diphosphate <=> Orotidine 5'-phosphate. Orotidine 5'-phosphate + Diphosphate <=> Orotate + 5-Phospho-alpha-D-ribose 1-diphosphate (R01870, EC 2.4.2.10). Catalysed by orotate phosphoribosyltransferase: RLCC275e_00605.
6) Orotidine 5'-phosphate => UMP. Orotidine 5'-phosphate <=> UMP + CO2 (R00965, EC 4.1.1.23). Catalysed by orotidine-5'-phosphate decarboxylase: pyrF (RLCC275e_23520).

## Further reactions
* Uracil => (Z)-3-Ureidoacrylate peracid. Uracil + Reduced FMN + Oxygen <=> (Z)-3-Ureidoacrylate peracid + FMN (R09936, EC 1.14.99.46). Catalysed by flavin reductase: RLCC275e_26705.
* Uracil => UMP. UMP + Diphosphate <=> Uracil + 5-Phospho-alpha-D-ribose 1-diphosphate (R00966, EC 2.4.2.9). Catalysed by uracil phosphoribosyltransferase: upp (RLCC275e_22960).
* UMP => Uridine. UMP + H2O <=> Uridine + Orthophosphate (R00963, EC 3.1.3.5). Catalysed by 5'/3'-nucleotidase: surE (RLCC275e_08335); 5'-nucleotidase / UDP-sugar diphosphatase: RLCC275e_18450.
* Uracil <=> Pseudouridine 5'-phosphate. Uracil + D-Ribose 5-phosphate <=> Pseudouridine 5'-phosphate + H2O (R01055, EC 4.2.1.70). Catalysed by pseudouridylate synthase: RLCC275e_11125.
* dUMP => dUDP. ATP + dUMP <=> ADP + dUDP (R02098, EC 2.7.4.9). Catalysed by dTMP kinase: RLCC275e_10220.
* dUMP => Deoxyuridine. dUMP + H2O <=> Deoxyuridine + Orthophosphate (R02102, EC 3.1.3.5, 3.1.3.89). Catalysed by 5'/3'-nucleotidase: surE; 5'-nucleotidase: RLCC275e_05890; 5'-nucleotidase / UDP-sugar diphosphatase: RLCC275e_18450.
* Deoxyuridine => dUMP. ATP + Deoxyuridine <=> ADP + dUMP (R02099, EC 2.7.1.21). Catalysed by thymidine kinase: RLCC275e_15985.
* Deoxyuridine <=> Uracil. Deoxyuridine + Orthophosphate <=> Uracil + 2-Deoxy-D-ribose 1-phosphate (R02484, EC 2.4.2.4). Catalysed by thymidine phosphorylase: deoA (RLCC275e_22950).
* dTMP => Thymidine. dTMP + H2O <=> Thymidine + Orthophosphate (R01569, EC 3.1.3.5, 3.1.3.89). Catalysed by 5'/3'-nucleotidase: surE; 5'-nucleotidase: RLCC275e_05890; 5'-nucleotidase / UDP-sugar diphosphatase: RLCC275e_18450.
* Thymidine => dTMP. ATP + Thymidine <=> ADP + dTMP (R01567, EC 2.7.1.21). Catalysed by thymidine kinase: RLCC275e_15985.
* Thymidine <=> Thymine + 2-Deoxy-D-ribose 1-phosphate. Thymidine + Orthophosphate <=> Thymine + 2-Deoxy-D-ribose 1-phosphate (R01570, EC 2.4.2.4). Catalysed by thymidine phosphorylase: deoA.
* dTTP => dTMP. dTTP + H2O <=> dTMP + Diphosphate (R11323, EC 3.6.1.9, 3.6.1.-). Catalysed by nucleoside triphosphate diphosphatase: mazG (RLCC275e_09320); nucleoside triphosphate pyrophosphatase: RLCC275e_01215, RLCC275e_21895.
* UTP => UMP. UTP + H2O <=> UMP + Diphosphate (R00662, EC 3.6.1.9, 3.6.1.-). Catalysed by nucleoside triphosphate diphosphatase: mazG; nucleoside triphosphate pyrophosphatase: RLCC275e_01215, RLCC275e_21895.
* CTP => CMP. CTP + H2O <=> CMP + Diphosphate (R00515, EC 3.6.1.9, 3.6.1.-). Catalysed by nucleoside triphosphate diphosphatase: mazG; nucleoside triphosphate pyrophosphatase: RLCC275e_01215, RLCC275e_21895.
* Cytosine => Uracil. Cytosine + H2O <=> Uracil + Ammonia (R00974, EC 3.5.4.1). Catalysed by cytosine/creatinine deaminase: RLCC275e_24785, RLCC275e_29005, RLCC275e_30500, RLCC275e_31110.
* CMP => Cytidine. CMP + H2O <=> Cytidine + Orthophosphate (R00511, EC 3.1.3.5). Catalysed by 5'/3'-nucleotidase: surE; 5'-nucleotidase / UDP-sugar diphosphatase: RLCC275e_18450.
* CMP <=> CDP. ATP + CMP <=> ADP + CDP (R00512, EC 2.7.4.25). Catalysed by CMP/dCMP kinase: RLCC275e_22425.
* dCMP => Deoxycytidine. dCMP + H2O <=> Deoxycytidine + Orthophosphate (R01664, EC 3.1.3.5, 3.1.3.89). Catalysed by 5'/3'-nucleotidase: surE; 5'-nucleotidase: RLCC275e_05890; 5'-nucleotidase / UDP-sugar diphosphatase: RLCC275e_18450.
* dCMP <=> dCDP. ATP + dCMP <=> ADP + dCDP (R01665, EC 2.7.4.25). Catalysed by CMP/dCMP kinase: RLCC275e_22425.
* 2'-Deoxy-5-hydroxymethylcytidine-5'-diphosphate => 2'-Deoxy-5-hydroxymethylcytidine-5'-triphosphate. 2'-Deoxy-5-hydroxymethylcytidine-5'-diphosphate + ATP <=> 2'-Deoxy-5-hydroxymethylcytidine-5'-triphosphate + ADP (R00139, EC 2.7.4.6). Catalysed by nucleoside-diphosphate kinase: ndk.
* Deoxycytidine => Deoxyuridine. Deoxycytidine + H2O <=> Deoxyuridine + Ammonia (R02485, EC 3.5.4.5). Catalysed by cytidine deaminase: RLCC275e_22935.
* dCTP => dUTP. dCTP + H2O <=> dUTP + Ammonia (R02325, EC 3.5.4.13). Catalysed by dCTP deaminase: RLCC275e_00865.
* Cytidine => Uridine. Cytidine + H2O <=> Uridine + Ammonia (R01878, EC 3.5.4.5). Catalysed by cytidine deaminase: RLCC275e_22935.
* 5-Methylcytosine => Thymine. 5-Methylcytosine + H2O <=> Thymine + Ammonia (R01411, EC 3.5.4.1). Catalysed by cytosine/creatinine deaminase: RLCC275e_24785, RLCC275e_29005, RLCC275e_30500, RLCC275e_31110.
* 2',3'-Cyclic UMP => 3'-UMP. 2',3'-Cyclic UMP + H2O <=> 3'-UMP (R03538, EC 3.1.4.16). Catalysed by 2',3'-cyclic-nucleotide 2'-phosphodiesterase / 3'-nucleotidase: RLCC275e_07920; 2',3'-cyclic-nucleotide 2'-phosphodiesterase: RLCC275e_17955.
* 3'-UMP => Uridine. 3'-UMP + H2O <=> Uridine + Orthophosphate (R01877, EC 3.1.3.6). Catalysed by 2',3'-cyclic-nucleotide 2'-phosphodiesterase / 3'-nucleotidase: RLCC275e_07920; 5'/3'-nucleotidase: surE.
* 2',3'-Cyclic CMP => 3'-CMP. 2',3'-Cyclic CMP + H2O <=> 3'-CMP (R03929, EC 3.1.4.16). Catalysed by 2',3'-cyclic-nucleotide 2'-phosphodiesterase / 3'-nucleotidase: RLCC275e_07920; 2',3'-cyclic-nucleotide 2'-phosphodiesterase: RLCC275e_17955.
* 3'-CMP => Cytidine. 3'-CMP + H2O <=> Cytidine + Orthophosphate (R02370, EC 3.1.3.6). Catalysed by 2',3'-cyclic-nucleotide 2'-phosphodiesterase / 3'-nucleotidase: RLCC275e_07920; 5'/3'-nucleotidase: surE.

## Compounds on the reference map, across all species
UDP; DNA; RNA; CMP; CTP; L-Glutamine; UTP; Urea; beta-Alanine; UMP; Uracil; CDP; 5-Phospho-alpha-D-ribose 1-diphosphate; Carbamoyl phosphate; Thymine; Thymidine; 3-Oxopropanoate; dCMP; Orotate; Uridine; (S)-Dihydroorotate; dTDP; dTMP; dUMP; Cytosine; Malonate; 5,6-Dihydrouracil; N-Carbamoyl-L-aspartate; dCTP; dTTP; dUTP; Cytidine; Deoxyuridine; 2-Deoxy-D-ribose 1-phosphate; dCDP; Barbiturate; Deoxycytidine; 3',5'-Cyclic CMP; 3-Hydroxypropanoate; Orotidine 5'-phosphate; Pseudouridine 5'-phosphate; (R)-3-Amino-2-methylpropanoate; dUDP; 3'-UMP; Carbamate; Pseudouridine; Methylmalonate; 2',3'-Cyclic CMP; 2',3'-Cyclic UMP; 5-Methylcytosine; 3-Ureidopropionate; 5-Hydroxymethyldeoxycytidylate; 5-Methylbarbiturate; 3'-CMP; P1,P4-Bis(5'-uridyl) tetraphosphate; 2'-Deoxy-5-hydroxymethylcytidine-5'-diphosphate; 2'-Deoxy-5-hydroxymethylcytidine-5'-triphosphate; 3-Oxo-3-ureidopropanoate; (Z)-3-Ureidoacrylate peracid; (Z)-3-Peroxyaminoacrylate; Aminoacrylate; Ureidoacrylate; 3-Oxo-3-ureidoisobutyrate; (R)-5,6-Dihydrothymine; (R)-3-Ureidoisobutyrate; 3',5'-Cyclic UMP

This pathway is Pyrimidine metabolism - Rhizobium brockwellii.
KEGG pathway rbw00240
Class: Metabolism > Nucleotide metabolism

## Modules complete in this genome
* Pyrimidine degradation, uracil => beta-alanine, thymine => 3-aminoisobutanoate (M00046)
* Pyrimidine ribonucleotide biosynthesis, UMP => UDP/UTP,CDP/CTP (M00052)
* Deoxyribonucleotide biosynthesis, ADP/GDP/CDP/UDP => dATP/dGTP/dCTP/dUTP (M00053)
* Pyrimidine deoxyribonucleotide biosynthesis, UDP => dTTP (M00938)

## Related pathways
* Pentose phosphate pathway; Arginine biosynthesis; Alanine, aspartate and glutamate metabolism; Valine, leucine and isoleucine degradation; beta-Alanine metabolism
